Folate biosynthesis - Streptomyces noursei ZPM
KEGG pathway sall00790
Organism: Streptomyces noursei ZPM (Prokaryotes > Bacteria > Actinomycetota > Streptomyces)
The steps and any description are KEGG's general ones. This genome's genes are matched to them by orthology.
Class: Metabolism > Metabolism of cofactors and vitamins

[Tetrahydrofolate biosynthesis, GTP => THF (module M00126, partly present)]
1) GTP => Formamidopyrimidine nucleoside triphosphate. GTP + H2O <=> Formamidopyrimidine nucleoside triphosphate (R00428, EC 3.5.4.16). Catalysed by GTP cyclohydrolase IA: SAZ_24400, SAZ_24415, SAZ_34580.
2) Formamidopyrimidine nucleoside triphosphate => 2,5-Diaminopyrimidine nucleoside triphosphate. Formamidopyrimidine nucleoside triphosphate + H2O <=> 2,5-Diaminopyrimidine nucleoside triphosphate + Formate (R05046, EC 3.5.4.16). Catalysed by GTP cyclohydrolase IA: SAZ_24400, SAZ_24415, SAZ_34580.
3) 2,5-Diaminopyrimidine nucleoside triphosphate <=> 2,5-Diamino-6-(5'-triphosphoryl-3',4'-trihydroxy-2'-oxopentyl)-amino-4-oxopyrimidine (R05048, EC 3.5.4.16). Catalysed by GTP cyclohydrolase IA: SAZ_24400, SAZ_24415, SAZ_34580.
4) 2,5-Diamino-6-(5'-triphosphoryl-3',4'-trihydroxy-2'-oxopentyl)-amino-4-oxopyrimidine => 7,8-Dihydroneopterin 3'-triphosphate. 7,8-Dihydroneopterin 3'-triphosphate + H2O <=> 2,5-Diamino-6-(5'-triphosphoryl-3',4'-trihydroxy-2'-oxopentyl)-amino-4-oxopyrimidine (R04639, EC 3.5.4.16). Catalysed by GTP cyclohydrolase IA: SAZ_24400, SAZ_24415, SAZ_34580.
5) 7,8-Dihydroneopterin 3'-triphosphate => Dihydroneopterin phosphate. Reaction R04638. No gene is listed for this step.
6) Dihydroneopterin phosphate => 7,8-Dihydroneopterin. Reaction R04621. No gene is listed for this step.
  Alternative to steps 5-6: 7,8-Dihydroneopterin 3'-triphosphate => 7,8-Dihydroneopterin. 7,8-Dihydroneopterin 3'-triphosphate + 3 H2O <=> 7,8-Dihydroneopterin + 3 Orthophosphate (R04620, EC 3.1.3.1). Catalysed by alkaline phosphatase: SAZ_40295; alkaline phosphatase D: SAZ_37315, SAZ_37320.
7) 7,8-Dihydroneopterin => 6-(Hydroxymethyl)-7,8-dihydropterin. 7,8-Dihydroneopterin <=> Glycolaldehyde + 6-(Hydroxymethyl)-7,8-dihydropterin (R03504, EC 4.1.2.25). Catalysed by 7,8-dihydroneopterin aldolase/epimerase/oxygenase: SAZ_24440.
8) 6-(Hydroxymethyl)-7,8-dihydropterin => 6-Hydroxymethyl-7,8-dihydropterin diphosphate. Reaction R03503. No gene is listed for this step.
9) From the product of step 7: 6-(Hydroxymethyl)-7,8-dihydropterin => Dihydropteroate. 6-(Hydroxymethyl)-7,8-dihydropterin + 4-Aminobenzoate <=> Dihydropteroate + H2O (R03066, EC 2.5.1.15). Catalysed by dihydropteroate synthase: SAZ_24430.
10) From the product of step 8: 6-Hydroxymethyl-7,8-dihydropterin diphosphate => Dihydropteroate. 6-Hydroxymethyl-7,8-dihydropterin diphosphate + 4-Aminobenzoate <=> Diphosphate + Dihydropteroate (R03067, EC 2.5.1.15). Catalysed by dihydropteroate synthase: SAZ_24430.
11) Dihydropteroate => Dihydrofolate. ATP + Dihydropteroate + L-Glutamate <=> ADP + Orthophosphate + Dihydrofolate (R02237, EC 6.3.2.12, 6.3.2.17). Catalysed by dihydrofolate synthase / folylpolyglutamate synthase: SAZ_01195, SAZ_16720.
12) Dihydrofolate <=> Tetrahydrofolate. Reaction R00936 or R00939. No gene is listed for this step.

[PreQ1 biosynthesis, GTP => 7-Aminomethyl-7-deazaguanine (module M00988, partly present)]
1) GTP => Formamidopyrimidine nucleoside triphosphate. Reaction R00428 (SAZ_24400, SAZ_24415, SAZ_34580), as in step 1 of module M00126.
2) Formamidopyrimidine nucleoside triphosphate => 2,5-Diaminopyrimidine nucleoside triphosphate. Reaction R05046 (SAZ_24400, SAZ_24415, SAZ_34580), as in step 2 of module M00126.
3) 2,5-Diaminopyrimidine nucleoside triphosphate => 2,5-Diamino-6-(5'-triphosphoryl-3',4'-trihydroxy-2'-oxopentyl)-amino-4-oxopyrimidine. Reaction R05048 (SAZ_24400, SAZ_24415, SAZ_34580), as in step 3 of module M00126.
4) 2,5-Diamino-6-(5'-triphosphoryl-3',4'-trihydroxy-2'-oxopentyl)-amino-4-oxopyrimidine => 7,8-Dihydroneopterin 3'-triphosphate. Reaction R04639 (SAZ_24400, SAZ_24415, SAZ_34580), as in step 4 of module M00126.
5) 7,8-Dihydroneopterin 3'-triphosphate => 6-Carboxy-5,6,7,8-tetrahydropterin. 7,8-Dihydroneopterin 3'-triphosphate + H2O <=> 6-Carboxy-5,6,7,8-tetrahydropterin + Acetaldehyde + Triphosphate (R09959, EC 4.1.2.50). Catalysed by 6-pyruvoyltetrahydropterin/6-carboxytetrahydropterin synthase: SAZ_34570.
6) 6-Carboxy-5,6,7,8-tetrahydropterin => 7-Carboxy-7-carbaguanine. 6-Carboxy-5,6,7,8-tetrahydropterin <=> 7-Carboxy-7-carbaguanine + Ammonia (R10002, EC 4.3.99.3). Catalysed by 7-carboxy-7-deazaguanine synthase: SAZ_34575.
7) 7-Carboxy-7-carbaguanine => 7-Cyano-7-carbaguanine. 2 ATP + Ammonia + 7-Carboxy-7-carbaguanine <=> 2 AMP + 2 Diphosphate + 7-Cyano-7-carbaguanine (R09978, EC 6.3.4.20). Catalysed by 7-cyano-7-deazaguanine synthase: SAZ_34610.
8) 7-Cyano-7-carbaguanine => 7-Aminomethyl-7-carbaguanine. Reaction R07605. No gene is listed for this step.

[Molybdenum cofactor biosynthesis, GTP => molybdenum cofactor (module M00880, partly present)]
1) GTP => (8S)-3',8-Cyclo-7,8-dihydroguanosine 5'-triphosphate. GTP + S-Adenosyl-L-methionine + Reduced acceptor <=> (8S)-3',8-Cyclo-7,8-dihydroguanosine 5'-triphosphate + 5'-Deoxyadenosine + L-Methionine + Acceptor (R09394, EC 4.1.99.22). Catalysed by GTP 3',8-cyclase: SAZ_12960, SAZ_18550.
2) (8S)-3',8-Cyclo-7,8-dihydroguanosine 5'-triphosphate => Precursor Z. (8S)-3',8-Cyclo-7,8-dihydroguanosine 5'-triphosphate + H2O <=> Precursor Z + Diphosphate (R11372, EC 4.6.1.17). Catalysed by cyclic pyranopterin monophosphate synthase: SAZ_19310.
3) Precursor Z => Molybdopterin. Precursor Z + 2 Thiocarboxy-[sulfur-carrier protein] <=> Molybdopterin + 2 Sulfur-carrier protein (R09395, EC 2.8.1.12). Catalysed by molybdopterin synthase catalytic subunit: SAZ_28345.
4) Molybdopterin => Adenylated molybdopterin. Reaction R09726. No gene is listed for this step.
5) Adenylated molybdopterin => Molybdoenzyme molybdenum cofactor. Adenylated molybdopterin + Molybdate <=> Molybdoenzyme molybdenum cofactor + AMP + H2O (R09735, EC 2.10.1.1). Catalysed by molybdopterin molybdotransferase: SAZ_19315, SAZ_22135.

[Further reactions]
  GTP => 2,5-Diamino-6-(5-phospho-D-ribosylamino)pyrimidin-4(3H)-one. GTP + 4 H2O <=> Formate + 2,5-Diamino-6-(5-phospho-D-ribosylamino)pyrimidin-4(3H)-one + 2 Orthophosphate (R00425, EC 3.5.4.25). Catalysed by GTP cyclohydrolase II: SAZ_41455; 3,4-dihydroxy 2-butanone 4-phosphate synthase / GTP cyclohydrolase II: SAZ_10045.
  7,8-Dihydroneopterin 3'-triphosphate => 6-Pyruvoyltetrahydropterin. 7,8-Dihydroneopterin 3'-triphosphate <=> 6-Pyruvoyltetrahydropterin + Triphosphate (R04286, EC 4.2.3.12). Catalysed by 6-pyruvoyltetrahydropterin/6-carboxytetrahydropterin synthase: SAZ_34570.
  7,8-Dihydroneopterin => 7,8-Dihydroxanthopterin. 7,8-Dihydroneopterin + Oxygen <=> 7,8-Dihydroxanthopterin + Formate + Glycolaldehyde (R11037, EC 1.13.11.81). Catalysed by 7,8-dihydroneopterin aldolase/epimerase/oxygenase: SAZ_24440.
  7,8-Dihydroneopterin <=> 7,8-Dihydromonapterin (R11073, EC 5.1.99.8). Catalysed by 7,8-dihydroneopterin aldolase/epimerase/oxygenase: SAZ_24440.
  Tetrahydrofolate <=> THF-L-glutamate. ATP + Tetrahydrofolate + L-Glutamate <=> ADP + Orthophosphate + THF-L-glutamate (R00942, EC 6.3.2.17). Catalysed by dihydrofolate synthase / folylpolyglutamate synthase: SAZ_01195, SAZ_16720.
  6-Pyruvoyltetrahydropterin => 6-Lactoyl-5,6,7,8-tetrahydropterin. 6-Lactoyl-5,6,7,8-tetrahydropterin + NADP+ <=> 6-Pyruvoyltetrahydropterin + NADPH + H+ (R04285, EC 1.1.1.184). Catalysed by carbonyl reductase 1: SAZ_05530.
  4a-Hydroxytetrahydrobiopterin => Dihydrobiopterin. 4a-Hydroxytetrahydrobiopterin <=> Dihydrobiopterin + H2O (R04734, EC 4.2.1.96). Catalysed by 4a-hydroxytetrahydrobiopterin dehydratase: SAZ_33695.
  Sepiapterin => 7,8-Dihydrobiopterin. 7,8-Dihydrobiopterin + NADP+ <=> Sepiapterin + NADPH + H+ (R02975, EC 1.1.1.184). Catalysed by carbonyl reductase 1: SAZ_05530.
  Chorismate => 4-Amino-4-deoxychorismate. Chorismate + L-Glutamine <=> 4-Amino-4-deoxychorismate + L-Glutamate (R01716, EC 2.6.1.85). Catalysed by para-aminobenzoate synthetase component II: SAZ_22320; para-aminobenzoate synthetase component I: SAZ_10600.
  THF-polyglutamate <=> THF-polyglutamate. ATP + THF-polyglutamate(n) + L-Glutamate <=> ADP + Orthophosphate + THF-polyglutamate(n+1) (R04241, EC 6.3.2.17). Catalysed by dihydrofolate synthase / folylpolyglutamate synthase: SAZ_01195, SAZ_16720.

[Other genes on the map]
  [EC:3.1.3.1]

[Compounds on the reference map, across all species]
GTP; Tetrahydrofolate; 5-Phospho-alpha-D-ribose 1-diphosphate; 4-Hydroxybenzoate; Chorismate; Glycolaldehyde; Dihydrobiopterin; Tetrahydrobiopterin; Dihydrofolate; Folate; 4-Aminobenzoate; Sepiapterin; Dihydropteroate; 5,6,7,8-Tetrahydromethanopterin; 6-(Hydroxymethyl)-7,8-dihydropterin; 2,5-Diamino-6-(5-phospho-D-ribosylamino)pyrimidin-4(3H)-one; Pyrimidodiazepine; 7,8-Dihydrobiopterin; THF-polyglutamate; 6-Pyruvoyltetrahydropterin; 6-Lactoyl-5,6,7,8-tetrahydropterin; 6-Hydroxymethyl-7,8-dihydropterin diphosphate; 7,8-Dihydroneopterin; 7,8-Dihydroneopterin 3'-triphosphate; Formamidopyrimidine nucleoside triphosphate; 2,5-Diaminopyrimidine nucleoside triphosphate; Molybdopterin; Dihydroneopterin phosphate; Neopterin; 7,8-Dihydromethanopterin; 2,5-Diamino-6-(5'-triphosphoryl-3',4'-trihydroxy-2'-oxopentyl)-amino-4-oxopyrimidine; Biopterin; THF-L-glutamate; 4-Amino-4-deoxychorismate; 4a-Hydroxytetrahydrobiopterin; 7-Cyano-7-carbaguanine; 7-Aminomethyl-7-carbaguanine; Molybdoenzyme molybdenum cofactor; Precursor Z; Tetrahydrosarcinapterin; Adenylated molybdopterin; Guanylyl molybdenum cofactor; 6-Carboxy-5,6,7,8-tetrahydropterin; 7-Carboxy-7-carbaguanine; L-threo-Tetrahydrobiopterin; 4-(beta-D-Ribofuranosyl)aniline 5'-phosphate; N-[(7,8-Dihydropterin-6-yl)methyl]-4-(beta-D-ribofuranosyl)aniline 5'-phosphate; 7,8-Dihydroneopterin 2'-phosphate; 7,8-Dihydroneopterin 2',3'-cyclic phosphate; 5,6,7,8-Tetrahydromonapterin; 7,8-Dihydromonapterin; 7,8-Dihydroxanthopterin; 7,8-Dihydromonapterin 3'-triphosphate; 4-(beta-D-Ribofuranosyl)phenol 5'-phosphate; (8S)-3',8-Cyclo-7,8-dihydroguanosine 5'-triphosphate; Cytidylyl molybdenum cofactor; Thio-molybdenum cofactor; 6-(1'-Hydroxy-2'-oxopropyl)-tetrahydropterin

[Related pathways]
  Purine metabolism; Benzoate degradation; Phenylalanine, tyrosine and tryptophan biosynthesis; One carbon pool by folate; Methane metabolism
